Pathway: Mismatch repair - Sulfolobales archaeon HS-7
KEGG pathway sahs03430
Organism: Sulfolobales archaeon HS-7 (Prokaryotes > Archaea > Thermoproteota > unclassified Sulfolobales)
The steps and any description are KEGG's general ones. This genome's genes are matched to them by orthology.
Class: Genetic Information Processing > Replication and repair

## Genes
HS7_19850: hypothetical protein [K04802]
HS7_02830: DNA polymerase III sliding clamp [K04802]
HS7_17830: ATP-dependent DNA ligase [K10747; EC 6.5.1.1, 6.5.1.6, 6.5.1.7]
